Organism: Anopheles coluzzii. Proteins placed by automatic annotation (unreviewed entries).

Member: ribonucleoside-diphosphate reductase (EC 1.17.4.1). Genes: ACON010198 (A0A6E8VZT7)
  a 2'-deoxyribonucleoside 5'-diphosphate + [thioredoxin]-disulfide + H2O = a ribonucleoside 5'-diphosphate + [thioredoxin]-dithiol [RHEA:23252]

Pathway: DNA replication (genetic information processing) in Anopheles coluzzii.
